Terpenoid backbone biosynthesis - Providencia rettgeri
KEGG pathway prg00900
Organism: Providencia rettgeri (Prokaryotes > Bacteria > Enterobacteria > Providencia)
Genes are placed on KEGG's reference pathway by orthology. The organism may not use every step.
Class: Metabolism > Metabolism of terpenoids and polyketides

C5 isoprenoid biosynthesis, non-mevalonate pathway (module M00096, complete in this genome)
1. D-Glyceraldehyde 3-phosphate + Pyruvate <=> 1-Deoxy-D-xylulose 5-phosphate. Pyruvate + D-Glyceraldehyde 3-phosphate <=> 1-Deoxy-D-xylulose 5-phosphate + CO2 (R05636, EC 2.2.1.7). Catalysed by 1-deoxy-D-xylulose-5-phosphate synthase: dxs (RB151_007370).
2. 1-Deoxy-D-xylulose 5-phosphate => 2-C-Methyl-D-erythritol 4-phosphate. 2-C-Methyl-D-erythritol 4-phosphate + NADP+ <=> 1-Deoxy-D-xylulose 5-phosphate + NADPH + H+ (R05688, EC 1.1.1.267). Catalysed by 1-deoxy-D-xylulose-5-phosphate reductoisomerase: dxr (RB151_035440).
3. 2-C-Methyl-D-erythritol 4-phosphate => 4-(Cytidine 5'-diphospho)-2-C-methyl-D-erythritol. 2-C-Methyl-D-erythritol 4-phosphate + CTP <=> 4-(Cytidine 5'-diphospho)-2-C-methyl-D-erythritol + Diphosphate (R05633, EC 2.7.7.60). Catalysed by 2-C-methyl-D-erythritol 4-phosphate cytidylyltransferase: ispD (RB151_034910).
4. 4-(Cytidine 5'-diphospho)-2-C-methyl-D-erythritol => 2-Phospho-4-(cytidine 5'-diphospho)-2-C-methyl-D-erythritol. 4-(Cytidine 5'-diphospho)-2-C-methyl-D-erythritol + ATP <=> 2-Phospho-4-(cytidine 5'-diphospho)-2-C-methyl-D-erythritol + ADP (R05634, EC 2.7.1.148). Catalysed by 4-diphosphocytidyl-2-C-methyl-D-erythritol kinase: ispE (RB151_020470).
5. 2-Phospho-4-(cytidine 5'-diphospho)-2-C-methyl-D-erythritol => 2-C-Methyl-D-erythritol 2,4-cyclodiphosphate. 2-Phospho-4-(cytidine 5'-diphospho)-2-C-methyl-D-erythritol <=> 2-C-Methyl-D-erythritol 2,4-cyclodiphosphate + CMP (R05637, EC 4.6.1.12). Catalysed by 2-C-methyl-D-erythritol 2,4-cyclodiphosphate synthase: ispF (RB151_034900).
6. 2-C-Methyl-D-erythritol 2,4-cyclodiphosphate => 1-Hydroxy-2-methyl-2-butenyl 4-diphosphate. 2-C-Methyl-D-erythritol 2,4-cyclodiphosphate + 2 Reduced ferredoxin <=> 1-Hydroxy-2-methyl-2-butenyl 4-diphosphate + H2O + 2 Oxidized ferredoxin (R08689, EC 1.17.7.1). Catalysed by (E)-4-hydroxy-3-methylbut-2-enyl-diphosphate synthase: ispG (RB151_027880). Alternatively: 1-Hydroxy-2-methyl-2-butenyl 4-diphosphate + H2O + Oxidized flavodoxin <=> 2-C-Methyl-D-erythritol 2,4-cyclodiphosphate + Reduced flavodoxin (R10859, EC 1.17.7.3). Catalysed by (E)-4-hydroxy-3-methylbut-2-enyl-diphosphate synthase: ispG.
7. 1-Hydroxy-2-methyl-2-butenyl 4-diphosphate => Isopentenyl diphosphate. 1-Hydroxy-2-methyl-2-butenyl 4-diphosphate + 2 Reduced ferredoxin + 2 H+ <=> Isopentenyl diphosphate + 2 Oxidized ferredoxin + H2O (R05884, EC 1.17.7.4). Catalysed by 4-hydroxy-3-methylbut-2-en-1-yl diphosphate reductase: ispH (RB151_006850).
8. Isopentenyl diphosphate <=> Dimethylallyl diphosphate (R01123, EC 5.3.3.2). Catalysed by isopentenyl-diphosphate Delta-isomerase: idi (RB151_005990).

C10-C20 isoprenoid biosynthesis, bacteria (module M00364, complete in this genome)
1. Dimethylallyl diphosphate + Isopentenyl diphosphate => Geranyl diphosphate. Dimethylallyl diphosphate + Isopentenyl diphosphate <=> Diphosphate + Geranyl diphosphate (R01658, EC 2.5.1.1). Catalysed by farnesyl diphosphate synthase: ispA (RB151_007380).
2. Geranyl diphosphate + Isopentenyl diphosphate => trans,trans-Farnesyl diphosphate. Geranyl diphosphate + Isopentenyl diphosphate <=> Diphosphate + trans,trans-Farnesyl diphosphate (R02003, EC 2.5.1.10). Catalysed by farnesyl diphosphate synthase: ispA.
3. trans,trans-Farnesyl diphosphate + Isopentenyl diphosphate => Geranylgeranyl diphosphate. Reaction R02061. No gene is listed for this step.

Further reactions
- Acetyl-CoA <=> Acetoacetyl-CoA. 2 Acetyl-CoA <=> CoA + Acetoacetyl-CoA (R00238, EC 2.3.1.9). Catalysed by acetyl-CoA C-acetyltransferase: thlA (RB151_039740).
- trans-Anhydromevalonate 5-phosphate => Isopentenyl phosphate. trans-Anhydromevalonate 5-phosphate <=> Isopentenyl phosphate + CO2 (R12895, EC 4.1.1.126). Catalysed by flavin prenyltransferase: ubiX (RB151_026890).
- 1-Hydroxy-2-methyl-2-butenyl 4-diphosphate => Dimethylallyl diphosphate. Dimethylallyl diphosphate + 2 Oxidized ferredoxin + H2O <=> 1-Hydroxy-2-methyl-2-butenyl 4-diphosphate + 2 Reduced ferredoxin + 2 H+ (R08210, EC 1.17.7.4). Catalysed by 4-hydroxy-3-methylbut-2-en-1-yl diphosphate reductase: ispH.
- trans,trans-Farnesyl diphosphate => di-trans,poly-cis-Undecaprenyl diphosphate. trans,trans-Farnesyl diphosphate + 8 Isopentenyl diphosphate <=> di-trans,poly-cis-Undecaprenyl diphosphate + 8 Diphosphate (R06447, EC 2.5.1.31). Catalysed by undecaprenyl diphosphate synthase: ispU (RB151_035430).
- trans,trans-Farnesyl diphosphate => all-trans-Octaprenyl diphosphate. trans,trans-Farnesyl diphosphate + 5 Isopentenyl diphosphate <=> all-trans-Octaprenyl diphosphate + 5 Diphosphate (R09248, EC 2.5.1.90). Catalysed by octaprenyl-diphosphate synthase: ispB (RB151_041210).

Modules complete in this genome
- C10-C20 isoprenoid biosynthesis, bacteria (M00364)
- C5 isoprenoid biosynthesis, non-mevalonate pathway (M00096)
